# Pinene, camphor and geraniol degradation - Fuscovulum ytuae
KEGG pathway fyt00907
Organism: Fuscovulum ytuae (Prokaryotes > Bacteria > Alphaproteobacteria > Fuscovulum)
Genes are placed on KEGG's reference pathway by orthology. The organism may not use every step.
Only part of this genome's gene assignments is listed here.
Class: Metabolism > Metabolism of terpenoids and polyketides

Reactions
(2E)-5-Methylhexa-2,4-dienoyl-CoA => 3-Hydroxy-5-methylhex-4-enoyl-CoA. (2E)-5-Methylhexa-2,4-dienoyl-CoA + H2O <=> 3-Hydroxy-5-methylhex-4-enoyl-CoA (R08093, EC 4.2.1.17). Catalysed by enoyl-CoA hydratase: QF092_08645; 3-hydroxyacyl-CoA dehydrogenase / enoyl-CoA hydratase / 3-hydroxybutyryl-CoA epimerase: QF092_09685.
3-Hydroxy-5-methylhex-4-enoyl-CoA => 5-Methyl-3-oxo-4-hexenoyl-CoA. 3-Hydroxy-5-methylhex-4-enoyl-CoA + NAD+ <=> 5-Methyl-3-oxo-4-hexenoyl-CoA + NADH + H+ (R08094, EC 1.1.1.35). Catalysed by 3-hydroxyacyl-CoA dehydrogenase / enoyl-CoA hydratase / 3-hydroxybutyryl-CoA epimerase: QF092_09685.
cis-2-Methyl-5-isopropylhexa-2,5-dienoyl-CoA => 3-Hydroxy-2,6-dimethyl-5-methylene-heptanoyl-CoA. cis-2-Methyl-5-isopropylhexa-2,5-dienoyl-CoA + H2O <=> 3-Hydroxy-2,6-dimethyl-5-methylene-heptanoyl-CoA (R06411, EC 4.2.1.17). Catalysed by enoyl-CoA hydratase: QF092_08645; 3-hydroxyacyl-CoA dehydrogenase / enoyl-CoA hydratase / 3-hydroxybutyryl-CoA epimerase: QF092_09685.
trans-2-Methyl-5-isopropylhexa-2,5-dienoyl-CoA => 3-Hydroxy-2,6-dimethyl-5-methylene-heptanoyl-CoA. trans-2-Methyl-5-isopropylhexa-2,5-dienoyl-CoA + H2O <=> 3-Hydroxy-2,6-dimethyl-5-methylene-heptanoyl-CoA (R06412, EC 4.2.1.17). Catalysed by enoyl-CoA hydratase: QF092_08645; 3-hydroxyacyl-CoA dehydrogenase / enoyl-CoA hydratase / 3-hydroxybutyryl-CoA epimerase: QF092_09685.
